# Coenzyme metabolism > pyridoxalphosphate biosynthesis > pyridoxal 5'-phosphate synthase complex

Organism: Trochodendron aralioides
Source: MapMan bin assignment (PLAZA 5.0)

Coenzyme metabolism > pyridoxalphosphate biosynthesis > pyridoxal 5'-phosphate synthase complex > synthase component (7):
- TAR383G0049
- TAR383G0709
- TAR383G0902
- TAR623G1012
- TAR625G0152
- TAR633G2170
- TAR636G1814

Coenzyme metabolism > pyridoxalphosphate biosynthesis > pyridoxal 5'-phosphate synthase complex > glutaminase component (3):
- TAR636G0837
- TAR636G3455
- TAR633G1751

Identifier: 7.7.1
Parent bin: Coenzyme metabolism > pyridoxalphosphate biosynthesis
Child terms with annotated genes: Coenzyme metabolism > pyridoxalphosphate biosynthesis > pyridoxal 5'-phosphate synthase complex > synthase component (7); Coenzyme metabolism > pyridoxalphosphate biosynthesis > pyridoxal 5'-phosphate synthase complex > glutaminase component (3)
